MapMan bin: Protein biosynthesis > organelle machinery > plastidial ribosome > plastidial ribosome-associated proteins
Species: Arabidopsis thaliana
Database: MapMan bin assignment (PLAZA 5.0)
Identifier: 17.7.2.3
Parent bin: Protein biosynthesis > organelle machinery > plastidial ribosome
Child terms with annotated genes: Protein biosynthesis > organelle machinery > plastidial ribosome > plastidial ribosome-associated proteins > hibernation-promoting factor (PSRP1) (1); Protein biosynthesis > organelle machinery > plastidial ribosome > plastidial ribosome-associated proteins > ribosome biogenesis factor (PAC) (1); Protein biosynthesis > organelle machinery > plastidial ribosome > plastidial ribosome-associated proteins > ribosome biogenesis factor (CRASS) (1); Protein biosynthesis > organelle machinery > plastidial ribosome > plastidial ribosome-associated proteins > ribosome biogenesis factor (RsgA) (2); Protein biosynthesis > organelle machinery > plastidial ribosome > plastidial ribosome-associated proteins > ribosome biogenesis factor (CGL20) (2); Protein biosynthesis > organelle machinery > plastidial ribosome > plastidial ribosome-associated proteins > ribosome biogenesis factor (RBF1) (1); Protein biosynthesis > organelle machinery > plastidial ribosome > plastidial ribosome-associated proteins > ribosome biogenesis GTPase (RgbA) (1)

Protein biosynthesis > organelle machinery > plastidial ribosome > plastidial ribosome-associated proteins > hibernation-promoting factor (PSRP1) (1):
- AT5G24490 (30S ribosomal protein)

Protein biosynthesis > organelle machinery > plastidial ribosome > plastidial ribosome-associated proteins > ribosome biogenesis factor (PAC) (1):
- PAC (pale cress protein (PAC))

Protein biosynthesis > organelle machinery > plastidial ribosome > plastidial ribosome-associated proteins > ribosome biogenesis factor (CRASS) (1):
- AT5G14910 (Heavy metal transport/detoxification superfamily protein)

Protein biosynthesis > organelle machinery > plastidial ribosome > plastidial ribosome-associated proteins > ribosome biogenesis factor (RsgA) (2):
AT1G67460, emb1688

Protein biosynthesis > organelle machinery > plastidial ribosome > plastidial ribosome-associated proteins > ribosome biogenesis factor (CGL20) (2):
- AT2G17240 (arginine/serine-rich-like splicing factor)
- AT3G24506 (uncharacterized protein)

Protein biosynthesis > organelle machinery > plastidial ribosome > plastidial ribosome-associated proteins > ribosome biogenesis factor (RBF1) (1):
- AT4G34730 (ribosome-binding factor A family protein)

Protein biosynthesis > organelle machinery > plastidial ribosome > plastidial ribosome-associated proteins > ribosome biogenesis GTPase (RgbA) (1):
- EMB3129 (GTP-binding family protein)
